A KEGG organism pathway
Organism: Neisseria weixii (Prokaryotes > Bacteria > Betaproteobacteria > Neisseria)
Genes are placed on KEGG's reference pathway by orthology. The organism may not use every step.

Reactions:
  D-Glucose 1-phosphate => UDP-glucose. UTP + D-Glucose 1-phosphate <=> Diphosphate + UDP-glucose (R00289, EC 2.7.7.9). Catalysed by UTP--glucose-1-phosphate uridylyltransferase: galU (CGZ65_03125).
  D-Glucose 1-phosphate <=> D-Glucose 6-phosphate (R08639, EC 5.4.2.2). Catalysed by phosphoglucomutase: CGZ65_03920.
  D-Glucose => D-Glucose 6-phosphate. ATP + D-Glucose <=> ADP + D-Glucose 6-phosphate (R00299, EC 2.7.1.2). Catalysed by glucokinase: CGZ65_09565.
  D-Glucose 6-phosphate <=> D-Fructose 6-phosphate (R00771, EC 5.3.1.9). Catalysed by glucose-6-phosphate isomerase: CGZ65_00675.
  D-Fructose => D-Fructose 6-phosphate. ATP + D-Fructose <=> ADP + D-Fructose 6-phosphate (R00760, EC 2.7.1.4). Catalysed by fructokinase: CGZ65_09825.
  Sucrose => D-Fructose + Amylose. Sucrose + Amylose <=> D-Fructose + Amylose (R01823, EC 2.4.1.4). Catalysed by amylosucrase: CGZ65_06180.

The pathway described above: Starch and sucrose metabolism - Neisseria weixii
KEGG pathway nwx00500
Class: Metabolism > Carbohydrate metabolism
